One subsystem of AGORA2 Coprococcus comes ERR1022290, a genome-scale metabolic model of Coprococcus comes ERR1022290, version 2.01: 8 reactions and 5 genes.

- Citrate + Coenzyme A + proton <-> Acetyl-CoA + Water + Oxaloacetate in the cytosol. Oxaloacetate synthase, reversible (EC 2.3.3.1, 2.3.3.3, 4.1.3.7), encoded by ERR1022290.contigs.RAST.CDS.2083.
- ATP + Oxaloacetate <-> ADP + Carbon dioxide + Phosphoenolpyruvate in the cytosol. phosphoenolpyruvate carboxykinase (EC 4.1.1.49), encoded by ERR1022290.contigs.RAST.CDS.204.
- Fumarate + Menaquinol 8 -> Menaquinone 8 + Succinate in the cytosol. fumarate reductase (EC 1.3.99.1), encoded by unknown gene and ERR1022290.contigs.RAST.CDS.3156 and unknown genes.
- Flavin adenine dinucleotide oxidized + Succinate <-> Flavin adenine dinucleotide reduced + Fumarate in the cytosol. succinate dehydrogenase (EC 1.3.5.2), encoded by ERR1022290.contigs.RAST.CDS.3156.
- 2-Demethylmenaquinol 8 + Fumarate -> 2-Demethylmenaquinone 8 + Succinate in the cytosol. fumarate reductase (EC 1.3.99.1), encoded by unknown genes and ERR1022290.contigs.RAST.CDS.3156.
- Ubiquinone-8 + Succinate -> Fumarate + Ubiquinol-8 in the cytosol. succinate dehydrogenase (irreversible) (EC 1.3.5.2), encoded by unknown genes and ERR1022290.contigs.RAST.CDS.3156 and unknown genes.
- Fumarate + Ubiquinol-8 -> Ubiquinone-8 + Succinate in the cytosol. fumarate reductase (EC 1.3.99.1), no gene assigned.
- Fumarate + Water <-> L-malate in the cytosol. Fumarase (EC 4.2.1.2), encoded by ERR1022290.contigs.RAST.CDS.534 or ERR1022290.contigs.RAST.CDS.532.

Genes: ERR1022290.contigs.RAST.CDS.3156, ERR1022290.contigs.RAST.CDS.534, ERR1022290.contigs.RAST.CDS.532, ERR1022290.contigs.RAST.CDS.2083, ERR1022290.contigs.RAST.CDS.204

Subsystem: Citric acid cycle